# Bacterial secretion system - Pseudomonas promysalinigenes
KEGG pathway pprg03070
Organism: Pseudomonas promysalinigenes (Prokaryotes > Bacteria > other Gammaproteobacteria > Pseudomonas)
Derived from the reference map by orthology, which does not show that the pathway is active here.
Only part of this genome's gene assignments is listed here.
Class: Environmental Information Processing > Membrane transport

Genes:
- HU725_021940: GspE/PulE family protein [K02454; EC 7.4.2.8]
- secA (HU725_004365): preprotein translocase subunit SecA [K03070; EC 7.4.2.8]
- secB (HU725_021300): protein-export chaperone SecB [K03071]
- secD (HU725_018795): protein translocase subunit SecD [K03072]
- secE (HU725_002230): preprotein translocase subunit SecE [K03073]
- secF (HU725_018790): protein translocase subunit SecF [K03074]
- secG (HU725_003325): preprotein translocase subunit SecG [K03075]
- secY (HU725_002395): preprotein translocase subunit SecY [K03076]
- ffh (HU725_017950): signal recognition particle protein [K03106; EC 3.6.5.4]
- ftsY (HU725_021590): signal recognition particle-docking protein FtsY [K03110]
- HU725_021100: twin-arginine translocase TatA/TatE family subunit [K03116]
- tatB (HU725_021105): Sec-independent protein translocase protein TatB [K03117]
- tatC (HU725_021110): twin-arginine translocase subunit TatC [K03118]
- yajC (HU725_018800): preprotein translocase subunit YajC [K03210]
- yidC (HU725_022845): membrane protein insertase YidC [K03217]
- HU725_010770: type VI secretion protein VasK [K11891]
- tssM (HU725_010865): type VI secretion system membrane subunit TssM [K11891]
- HU725_010875: ImcF-like family protein [K11891]
- tssL (HU725_010725): type VI secretion system protein TssL, short form [K11892]
- icmH (HU725_010880): type IVB secretion system protein IcmH/DotU [K11892]
- HU725_000670: type VI secretion system tube protein Hcp [K11903]
- HU725_003615: type VI secretion system tube protein Hcp [K11903]
- HU725_010735: Hcp family type VI secretion system effector [K11903]
- HU725_010860: type VI secretion system tube protein Hcp [K11903]
- HU725_020445: type VI secretion system tube protein Hcp [K11903]
- vgrG (HU725_010745): type VI secretion system tip protein VgrG [K11904]
- vgrG (HU725_010940): type VI secretion system tip protein VgrG [K11904]
- tssJ (HU725_010790): type VI secretion system lipoprotein TssJ [K11906]
- tssJ (HU725_010890): type VI secretion system lipoprotein TssJ [K11906]
- tssH (HU725_010740): type VI secretion system ATPase TssH [K11907]
- tssH (HU725_010895): type VI secretion system ATPase TssH [K11907]
- HU725_006410: TolC family outer membrane protein [K12340]
- HU725_020630: TolC family outer membrane protein [K12340]
